A KEGG organism pathway
Organism: Tunicatimonas pelagia (Prokaryotes > Bacteria > Bacteroidota > Tunicatimonas)
The steps and any description are KEGG's general ones. This genome's genes are matched to them by orthology.

[Reaction sequence 1 (genes listed for only part of it)]
1) D-Glucose 1-phosphate => ADP-glucose. Reaction R00948. No gene is listed for this step.
2) ADP-glucose => Amylose. ADP-glucose + Amylose <=> ADP + Amylose (R02421, EC 2.4.1.21). Catalysed by starch synthase: P0M28_13270.
3) Amylose <=> Starch (R02110, EC 2.4.1.18). Catalysed by 1,4-alpha-glucan branching enzyme: glgB (P0M28_29655), P0M28_29675.
4) Starch => Maltodextrin. Reaction R11261. No gene is listed for this step.
5) Maltodextrin <=> 1-alpha-D-[(1->4)-alpha-D-Glucosyl](n-1)-alpha-D-glucopyranoside (R01824, EC 5.4.99.15). Catalysed by (1->4)-alpha-D-glucan 1-alpha-D-glucosylmutase: treY (P0M28_00540).
6) 1-alpha-D-[(1->4)-alpha-D-Glucosyl](n-1)-alpha-D-glucopyranoside => alpha,alpha-Trehalose. 1-alpha-D-[(1->4)-alpha-D-Glucosyl](n-1)-alpha-D-glucopyranoside + H2O <=> alpha,alpha-Trehalose + Maltodextrin (R11256, EC 3.2.1.141). Catalysed by maltooligosyltrehalose trehalohydrolase: treZ (P0M28_00530).

[Reaction sequence 2]
1) Starch => D-Glucose 1-phosphate. Starch + Orthophosphate <=> Amylose + D-Glucose 1-phosphate (R02111, EC 2.4.1.1). Catalysed by glycogen phosphorylase: glgP (P0M28_05545); 4-alpha-glucanotransferase: malQ (P0M28_00545).
2) D-Glucose 1-phosphate <=> D-Glucose 6-phosphate (R08639, EC 5.4.2.2). Catalysed by phosphoglucomutase: P0M28_21315.

[Further reactions]
- D-Glucose 1-phosphate => UDP-glucose. UTP + D-Glucose 1-phosphate <=> Diphosphate + UDP-glucose (R00289, EC 2.7.7.9). Catalysed by UTP--glucose-1-phosphate uridylyltransferase: galU (P0M28_13560).
- D-Glucose 1-phosphate => CDP-glucose. CTP + D-Glucose 1-phosphate <=> Diphosphate + CDP-glucose (R00956, EC 2.7.7.33). Catalysed by glucose-1-phosphate cytidylyltransferase: rfbF (P0M28_19400).
- D-Glucose => D-Glucose 6-phosphate. ATP + D-Glucose <=> ADP + D-Glucose 6-phosphate (R00299, EC 2.7.1.2). Catalysed by glucokinase: P0M28_17415.
- D-Glucose + ADP-glucose => alpha,alpha-Trehalose. ADP-glucose + D-Glucose <=> alpha,alpha-Trehalose + ADP (R08946, EC 2.4.1.245). Catalysed by trehalose synthase: P0M28_00225.
- D-Glucose + UDP-glucose => alpha,alpha-Trehalose. UDP-glucose + D-Glucose <=> alpha,alpha-Trehalose + UDP (R11306, EC 2.4.1.245). Catalysed by trehalose synthase: P0M28_00225.
- D-Glucose 6-phosphate <=> D-Fructose 6-phosphate (R00771, EC 5.3.1.9). Catalysed by glucose-6-phosphate isomerase: pgi (P0M28_06020).
- UDP-glucose + D-Glucose 6-phosphate => alpha,alpha'-Trehalose 6-phosphate. UDP-glucose + alpha-D-Glucose 6-phosphate <=> UDP + alpha,alpha'-Trehalose 6-phosphate (R02737, EC 2.4.1.15). Catalysed by trehalose 6-phosphate synthase/phosphatase: P0M28_25760.
- alpha,alpha'-Trehalose 6-phosphate => alpha,alpha-Trehalose. alpha,alpha'-Trehalose 6-phosphate + H2O <=> alpha,alpha-Trehalose + Orthophosphate (R02778, EC 3.1.3.12). Catalysed by trehalose 6-phosphate synthase/phosphatase: P0M28_25760.
- alpha-Maltose 1-phosphate => Amylose. alpha-Maltose 1-phosphate + Amylose(n) <=> Orthophosphate + Amylose(n+2) (R09994, EC 2.4.99.16). Catalysed by starch synthase (maltosyl-transferring): P0M28_29665.
- Cellobiose => D-Glucose. Cellobiose + H2O <=> 2 D-Glucose (R00306, EC 3.2.1.21). Catalysed by beta-glucosidase: bglX (P0M28_01680), bglX (P0M28_04390); beta-glucosidase: P0M28_26705.
- Cellulose => Cellodextrin. Cellulose + H2O <=> Cellulose + Cellodextrin (R11307, EC 3.2.1.4). Catalysed by endoglucanase: P0M28_12990, P0M28_13375, P0M28_20395, P0M28_26790, P0M28_28345.
- Cellodextrin => Cellobiose + D-Glucose. Cellodextrin + (n-2) H2O <=> (n-2) D-Glucose + Cellobiose (R02887, EC 3.2.1.21). Catalysed by beta-glucosidase: bglX; beta-glucosidase: P0M28_26705.
- Cellodextrin <=> Cellobiose (R11308, EC 3.2.1.4). Catalysed by endoglucanase: P0M28_12990, P0M28_13375, P0M28_20395, P0M28_26790, P0M28_28345.
- Starch => D-Glucose. Starch + H2O <=> D-Glucose + Starch (R01790, EC 3.2.1.3). Catalysed by glucan 1,4-alpha-glucosidase: P0M28_12485.
- Starch <=> Dextrin + Maltose (R02112, EC 3.2.1.1). Catalysed by maltose alpha-D-glucosyltransferase / alpha-amylase: treS (P0M28_29660).
- Maltose => D-Glucose. Maltose + H2O <=> 2 D-Glucose (R00028, EC 3.2.1.20). Catalysed by alpha-glucosidase: P0M28_14590.
- Maltose <=> alpha,alpha-Trehalose (R01557, EC 5.4.99.16). Catalysed by maltose alpha-D-glucosyltransferase / alpha-amylase: treS.
- Maltose => D-Glucose + Amylose. Amylose + n D-Glucose <=> n Maltose (R05196, EC 2.4.1.25). Catalysed by 4-alpha-glucanotransferase: malQ.
- Dextrin => D-Glucose. Dextrin + H2O <=> D-Glucose + Dextrin (R01791, EC 3.2.1.3). Catalysed by glucan 1,4-alpha-glucosidase: P0M28_12485.
- Maltodextrin => Maltose. Maltodextrin + H2O <=> Maltose (R11262, EC 3.2.1.1). Catalysed by maltose alpha-D-glucosyltransferase / alpha-amylase: treS.
- Sucrose => D-Glucose + D-Fructose. Sucrose + H2O <=> D-Fructose + D-Glucose (R00801, EC 3.2.1.20). Catalysed by alpha-glucosidase: P0M28_14590.
- D-Fructose => D-Fructose 6-phosphate. ATP + D-Fructose <=> ADP + D-Fructose 6-phosphate (R00760, EC 2.7.1.4). Catalysed by fructokinase: P0M28_27720.
- beta-D-Glucoside => D-Glucose. beta-D-Glucoside + H2O <=> D-Glucose + ROH (R03527, EC 3.2.1.21). Catalysed by beta-glucosidase: bglX; beta-glucosidase: P0M28_26705.

This pathway is Starch and sucrose metabolism - Tunicatimonas pelagia.
KEGG pathway tpel00500
Class: Metabolism > Carbohydrate metabolism
